A KEGG organism pathway
Organism: Streptomyces peucetius subsp. caesius (Prokaryotes > Bacteria > Actinomycetota > Streptomyces)
The steps and any description are KEGG's general ones. This genome's genes are matched to them by orthology.

Reactions:
  Palmitoyl-CoA => Hexadecanoic acid. Palmitoyl-CoA + H2O <=> CoA + Hexadecanoic acid (R01274, EC 3.1.2.20). Catalysed by acyl-CoA thioesterase II: CGZ69_04660, tesB (CGZ69_12570), CGZ69_34010.
  Octadecanoyl-[acyl-carrier protein] => Oleoyl-[acyl-carrier protein]. Octadecanoyl-[acyl-carrier protein] + 2 Reduced ferredoxin + Oxygen + 2 H+ <=> Oleoyl-[acyl-carrier protein] + 2 Oxidized ferredoxin + 2 H2O (R03370, EC 1.14.19.2). Catalysed by acyl-[acyl-carrier protein] desaturase: CGZ69_31540.
  Stearoyl-CoA => Oleoyl-CoA. Stearoyl-CoA + 2 Ferrocytochrome b5 + Oxygen + 2 H+ <=> Oleoyl-CoA + 2 Ferricytochrome b5 + 2 H2O (R02222, EC 1.14.19.1). Catalysed by stearoyl-CoA desaturase (Delta-9 desaturase): CGZ69_14440.
  Palmitoyl-CoA => Palmitoleoyl-CoA. Palmitoyl-CoA + 2 Ferrocytochrome b5 + Oxygen + 2 H+ <=> Palmitoleoyl-CoA + 2 Ferricytochrome b5 + 2 H2O (R12173, EC 1.14.19.1). Catalysed by stearoyl-CoA desaturase (Delta-9 desaturase): CGZ69_14440.

This pathway is Biosynthesis of unsaturated fatty acids - Streptomyces peucetius subsp. caesius.
KEGG pathway speu01040
Class: Metabolism > Lipid metabolism
